L-proline degradation into L-glutamate in Palleronia marisminoris

Class: Amino-acid degradation. Proteins placed by automatic annotation (unreviewed entries).

Sub-pathway: L-glutamate from L-proline
Step 2 of 2: L-glutamate gamma-semialdehyde dehydrogenase (EC 1.2.1.88); proline dehydrogenase (EC 1.5.5.2). Genes: putA (PAM7066_00611, A0A1Y5RIT8)
  L-glutamate 5-semialdehyde + NAD(+) + H2O = L-glutamate + NADH + 2 H(+) [RHEA:30235]
  L-proline + a quinone = (S)-1-pyrroline-5-carboxylate + a quinol + H(+) [RHEA:23784]
